Molybdopterin biosynthesis in Halomonas korlensis

Class: Cofactor biosynthesis. Proteins placed by automatic annotation (unreviewed entries).

Member: molybdopterin synthase (EC 2.8.1.12). Genes: SAMN04487955_101239 (A0A1I7F511)
  2 [molybdopterin-synthase sulfur-carrier protein]-C-terminal-Gly-aminoethanethioate + cyclic pyranopterin phosphate + H2O = molybdopterin + 2 [molybdopterin-synthase sulfur-carrier protein]-C-terminal Gly-Gly + 2 H(+) [RHEA:26333]
Member: molybdopterin molybdotransferase (EC 2.10.1.1). Genes: SAMN04487955_10144 (A0A1I7EWK4), SAMN04487955_101241 (A0A1I7F529), SAMN04487955_103279 (A0A1I7GVJ0)
  adenylyl-molybdopterin + molybdate = Mo-molybdopterin + AMP + H(+) [RHEA:35047]
Member: GTP 3',8-cyclase (EC 4.1.99.22). Genes: moaA (SAMN04487955_101238, A0A1I7F557)
  GTP + AH2 + S-adenosyl-L-methionine = (8S)-3',8-cyclo-7,8-dihydroguanosine 5'-triphosphate + 5'-deoxyadenosine + L-methionine + A + H(+) [RHEA:49576]
Member: cyclic pyranopterin monophosphate synthase (EC 4.6.1.17). Genes: moaC (SAMN04487955_101240, A0A1I7F591)
  (8S)-3',8-cyclo-7,8-dihydroguanosine 5'-triphosphate = cyclic pyranopterin phosphate + diphosphate [RHEA:49580]
Other members. Genes: SAMN04487955_10145 (A0A1I7EWH9)
